L-cysteine biosynthesis in Algoriphagus hitonicola

Class: Amino-acid biosynthesis. Proteins placed by automatic annotation (unreviewed entries).

Sub-pathway: L-cysteine from L-serine
Step 2 of 2: cysteine synthase (EC 2.5.1.47). Genes: SAMN04487988_107150 (A0A1I2UDE5)
  O-acetyl-L-serine + hydrogen sulfide = L-cysteine + acetate [RHEA:14829]

Not placed at a step:
Other members. Genes: SAMN04487988_107149 (A0A1I2UB14)
